Purine metabolism in Acinetobacter dispersus
Subsystem of 70348.3 (emmamglass/ProbioticsAndWomensHealth), a genome-scale metabolic model of Acinetobacter dispersus. It holds 76 reactions and 108 genes.
The model file names no subsystems; reactions are grouped by the subsystem or pathway that their identifiers have in BiGG, VMH, KEGG or MetaCyc, so a group may be only a fragment of its pathway.
The model names genes by KEGG entries, such as ads:FPL17_02635. These are probably homologs, not this organism's own genes.

- Guanine + H2O + H+ -> XAN + NH3 in the cytosol. Guanine Deaminase (EC 3.5.4.3), encoded by ads:FPL17_02635 or ads:FPL17_14330.
- XAN + Ribose 1-phosphate -> Phosphate + Xanthosine in the cytosol. Xanthosine:Orthophosphate Ribosyltransferase (EC 2.4.2.-, 2.4.2.1), encoded by ads:FPL17_12610.
- PRPP + XAN -> PPi + H+ + XMP in the cytosol. Xmp:Pyrophosphate Phosphoribosyltransferase (EC 2.4.2.22, 2.4.2.8), encoded by ads:FPL17_14335 or ads:FPL17_11840.
- XMP + H2O -> Xanthosine + Phosphate in the cytosol. Xanthosine 5'-Phosphate Phosphohydrolase (EC 3.1.3.5), encoded by pta:HPL003_13655 or ads:FPL17_17795 or ads:FPL17_01965 or glp:Glo7428_3943 or vma:VAB18032_03575 or ads:FPL17_07390 or hip:CGSHiEE_04680 or bana:BARAN1_0251.
- H2O + NAD + IMP <-> NADH + H+ + XMP in the cytosol. IMP dehydrogenase (EC 1.1.1.205), encoded by ads:FPL17_15185 or cau:Caur_0616 or ppac:PAP_00535.
- ATP + NH3 + XMP -> PPi + AMP + 3 H+ + GMP in the cytosol. Gmp Synthetase (EC 6.3.4.1, 6.3.5.2), encoded by dko:I596_3469 or ads:FPL17_13605 or ads:FPL17_07630.
- GMP + H2O <-> Phosphate + Guanosine in the cytosol. 5'-AMP nucleotidase (EC 3.1.3.5), encoded by pta:HPL003_13655 or ads:FPL17_17795 or ads:FPL17_01965 or glp:Glo7428_3943 or vma:VAB18032_03575 or ads:FPL17_07390 or hip:CGSHiEE_04680 or bana:BARAN1_0251.
- ATP + H+ + GMP <-> ADP + GDP in the cytosol. Guanylate Kinase (EC 2.7.4.8), encoded by ads:FPL17_15990.
- H2O + ATP + L-Glutamine + XMP -> PPi + AMP + L-Glutamate + 3 H+ + GMP in the cytosol. GMP synthase (EC 6.3.5.2), encoded by dko:I596_3469 or ads:FPL17_13605 or ads:FPL17_07630.
- 2',3'-Cyclic GMP + H2O <-> Gp + H+ in the cytosol. 2',3'-Cyclic GMP 3'-nucleotidohydrolase (EC 3.1.4.16), encoded by ova:OBV_40530 or pjd:Pjdr2_5940 or glp:Glo7428_3943.
- H2O + Gp -> Guanosine + Phosphate in the cytosol. 3'-nucleotidase (GMP) (EC 3.1.3.6), encoded by ova:OBV_40530 or pjd:Pjdr2_5940 or glp:Glo7428_3943.
- 2',3'-Cyclic AMP + H2O <-> 3'-AMP + H+ in the cytosol. 2',3'-Cyclic AMP 3'-nucleotidohydrolase (EC 3.1.4.16), encoded by ova:OBV_40530 or pjd:Pjdr2_5940 or glp:Glo7428_3943.
- H2O + 3'-AMP -> Adenosine + Phosphate in the cytosol. 3'-Adenosine monophosphate phosphohydrolase (EC 3.1.3.6), encoded by ova:OBV_40530 or pjd:Pjdr2_5940 or glp:Glo7428_3943.
- Phosphate + Adenosine <-> Adenine + Ribose 1-phosphate in the cytosol. Purine Nucleoside Phosphorylase (EC 2.4.2.1), encoded by ads:FPL17_12610.
- Adenine + H2O + H+ <-> HYXN + NH3 in the cytosol. Adenine aminohydrolase (EC 3.5.4.2), encoded by ads:FPL17_07890.
- HYXN + Ribose 1-phosphate -> Phosphate + Inosine in the cytosol. Inosine:Phosphate Alpha-D-Ribosyltransferase (EC 2.4.2.1, 2.4.2.15), encoded by ads:FPL17_12610.
- IMP + H2O <-> Inosine + Phosphate in the cytosol. 5'-AMP nucleotidase (EC 3.1.3.5, 3.1.3.99), encoded by pta:HPL003_13655 or ads:FPL17_17795 or ads:FPL17_01965 or glp:Glo7428_3943 or vma:VAB18032_03575 or ads:FPL17_07390 or hip:CGSHiEE_04680 or bana:BARAN1_0251.
- PRPP + HYXN -> PPi + H+ + IMP in the cytosol. Hypoxanthine Phosphoribosyltransferase (EC 2.4.2.8), encoded by ads:FPL17_14335.
- GTP + L-Aspartate + IMP -> Adenylosuccinate + Phosphate + GDP + 2 H+ in the cytosol. ADENYLOSUCCINATE-SYNTHASE-RXN (EC 6.3.4.4), encoded by ads:FPL17_07835.
- Adenylosuccinate <-> AMP + Fumarate in the cytosol. 6-N-(1,2-dicarboxyethyl)AMP AMP-lyase (EC 4.3.2.2), encoded by ads:FPL17_01895.
- SAICAR <-> Fumarate + AICAR in the cytosol. 6-N-(1,2-Dicarboxyethyl)Amp Amp-Lyase (EC 4.3.2.2), encoded by ads:FPL17_01895.
- 10-Formyltetrahydrofolate + AICAR <-> FAICAR + Tetrahydrofolate in the cytosol. 10-Formyltetrahydrofolate:5'-phosphoribosyl-5-amino-4- (EC 2.1.2.3), encoded by ads:FPL17_07985.
- 10-Formyltetrahydrofolate + GAR <-> H+ + Tetrahydrofolate + N-Formyl-GAR in the cytosol. Phosphoribosylglycinamide Formyltransferase (EC 2.1.2.2), encoded by ads:FPL17_08385 or ads:FPL17_07085.
- N-Formyl-GAR + H2O + ATP + L-Glutamine -> ADP + Phosphate + L-Glutamate + H+ + 5'-Phosphoribosylformylglycinamidine in the cytosol. Phosphoribosylformylglycinamidine Synthase (EC 6.3.5.3), encoded by ads:FPL17_08270 or hco:LOKO_01542.
- 5'-Phosphoribosylformylglycinamidine + ATP <-> AIR + ADP + Phosphate + H+ in the cytosol. Phosphoribosylformylglycinamidine Cyclo-Ligase (EC 6.3.3.1), encoded by acc:BDGL_002042 or ahl:AHTJS_04575.
- ATP + H2CO3 + AIR -> 5-phosphoribosyl-5-carboxyaminoimidazole + ADP + Phosphate + 2 H+ in the cytosol. 5-Amino-1-(5-Phospho-D-Ribosyl)Imidazole:Carbon-Dioxide Ligase (Adp-Forming) (EC 6.3.4.18), encoded by ads:FPL17_14250.
- FAICAR -> H2O + IMP in the cytosol. IMP 1,2-hydrolase (decyclizing) (EC 2.1.2.3, 3.5.4.10), encoded by ads:FPL17_07985.
- PRPP + Adenine -> PPi + AMP + H+ in the cytosol. ADENPRIBOSYLTRAN-RXN (EC 2.4.2.7, 2.4.2.8), encoded by syf:Synpcc7942_2454 or ads:FPL17_14335.
- Guanine + Ribose 1-phosphate -> Phosphate + Guanosine in the cytosol. Purine Nucleoside Phosphorylase (EC 2.4.2.1, 2.4.2.15), encoded by ads:FPL17_12610.
- PPi + APS -> Sulfate + ATP in the cytosol. Sulfate Adenylyltransferase (EC 2.7.7.4), encoded by tpty:NCTC11468_00916 or mee:DA075_27050 or mno:Mnod_1799 or star:G3545_22785 or alus:STSP2_00020 or ads:FPL17_01365 or ctyk:CTK_C12920 or ccro:CMC5_000800 or ads:FPL17_01370 or nja:NSJP_1464.
- H2O + AMP -> Phosphate + Adenosine in the cytosol. 5'-Nucleotidase (EC 3.1.3.5), encoded by pta:HPL003_13655 or ads:FPL17_17795 or ads:FPL17_01965 or glp:Glo7428_3943 or vma:VAB18032_03575 or ads:FPL17_07390 or hip:CGSHiEE_04680 or bana:BARAN1_0251.
- dAMP + H2O -> Deoxyadenosine + Phosphate in the cytosol. 2'-Deoxyadenosine 5'-monophosphate phosphohydrolase (EC 3.1.3.5), encoded by pta:HPL003_13655 or ads:FPL17_17795 or ads:FPL17_01965 or glp:Glo7428_3943 or vma:VAB18032_03575 or ads:FPL17_07390 or hip:CGSHiEE_04680 or bana:BARAN1_0251.
- 5'-Phosphoribosyl-4-carboxy-5-aminoimidazole -> 5-phosphoribosyl-5-carboxyaminoimidazole + H+ in the cytosol. 5-carboxyamino-1-(5-phospho-D-ribosyl)imidazole carboxymutase (EC 5.4.99.18), encoded by ads:FPL17_14255.
- ATP + GTP <-> Guanosine 5'-triphosphate,3'-diphosphate + AMP + 2 H+ in the cytosol. Gtp Diphosphokinase (EC 2.7.6.5), encoded by ajn:BVL33_10365 or ads:FPL17_15980 or ads:FPL17_11265.
- H2O + Guanosine 5'-triphosphate,3'-diphosphate -> Phosphate + H+ + Guanosine 3',5'-bis(diphosphate) in the cytosol. Guanosine-5'-Triphosphate,3'-Diphosphate Pyrophosphatase (EC 3.6.1.11, 3.6.1.40), encoded by ads:FPL17_11100 or tav:G4V39_10830 or tid:Thein_0147.
- Guanosine 3',5'-bis(diphosphate) + H2O -> PPi + GDP in the cytosol. Guanosine-3',5'-bis(diphosphate) 3'-pyrophosphohydrolase (EC 3.1.7.2), encoded by ajn:BVL33_10365 or ads:FPL17_15980.
- H2O + ATP -> ADP + Phosphate + H+ in the cytosol. 3.6.4.9-RXN (EC 3.6.1.15, 3.6.1.3, 3.6.1.5), encoded by abn:AB57_1353 or gps:C427_1952 or aft:BBF96_01750 or pali:A3K91_0149 or masw:AM586_11890 or hco:LOKO_01610 or rub:GBA63_18945.
- ATP -> cAMP + PPi + H+ in the cytosol. Adenylate Cyclase, Nucleus (EC 4.6.1.1), encoded by sok:D0B54_20820 or lep:Lepto7376_4199 or mag:amb3040 or moc:BB934_37715 or ads:FPL17_07485 or dfe:Dfer_0962 or mmic:RN08_1798 or rhl:LPU83_pLPU83d0820 or bof:FQV39_14950 or pser:ABRG53_0929 or ter:Tery_3412 or rpon:G3256_03585 or mtun:MTUNDRAET4_0115 or oni:Osc7112_4342 or arp:NIES39_E02730 or pser:ABRG53_0928 or meso:BSQ44_06400 or hyg:AUC43_15555.
- H2O + cAMP -> AMP + H+ in the cytosol. Adenosine 3',5'-Phosphate 5'-Nucleotidohydrolase, Nucleus (EC 3.1.4.17, 3.1.4.53), encoded by eio:H9L01_08020 or mmil:sm9_0626 or ads:FPL17_12945 or metb:AW729_01355.
- GTP -> cGMP + PPi + H+ in the cytosol. Guanylate Cyclase, Nucleus (EC 4.6.1.1, 4.6.1.2), encoded by sok:D0B54_20820 or lep:Lepto7376_4199 or mag:amb3040 or moc:BB934_37715 or ads:FPL17_07485 or dfe:Dfer_0962 or mmic:RN08_1798 or rhl:LPU83_pLPU83d0820 or bof:FQV39_14950 or pser:ABRG53_0929 or ter:Tery_3412 or rpon:G3256_03585 or mtun:MTUNDRAET4_0115 or oni:Osc7112_4342 or arp:NIES39_E02730 or pser:ABRG53_0928 or meso:BSQ44_06400 or hyg:AUC43_15555.
- PRPP + H2O + L-Glutamine -> 5-Phosphoribosylamine + PPi + L-Glutamate + H+ in the cytosol. Glutamine Ribosylpyrophosphate 5-Phosphate Amidotransferase (EC 2.4.2.14), encoded by ads:FPL17_07230 or mpz:Marpi_0383.
- ATP + Glycine + 5-Phosphoribosylamine -> GAR + ADP + Phosphate + H+ in the cytosol. Phosphoribosylglycinamide Synthetase (EC 6.3.4.13), encoded by ads:FPL17_07990.
- IDP + ATP <-> ITP + ADP in the cytosol. ATP:IDP phosphotransferase (EC 2.7.4.6), encoded by ads:FPL17_17230.
- H2O + ITP -> PPi + 2 H+ + IMP in the cytosol. Inosine 5'-triphosphate pyrophosphohydrolase (EC 3.6.1.-, 3.6.1.19, 3.6.1.8), encoded by cst:CLOST_0588 or pali:A3K91_0149 or ads:FPL17_16825 or pbq:C3V37_07720 or hco:LOKO_01610.
- ->. ATP:ADP phosphatransferase, encoded by ads:FPL17_17230. Closed in the default model.
- ATP + GDP <-> ADP + GTP in the cytosol. Gdp Phosphotransferase (EC 2.7.4.6), encoded by ads:FPL17_17230.
- dIDP + ATP <-> dITP + ADP in the cytosol. Atp:Didp Phosphotransferase (EC 2.7.4.6), encoded by ads:FPL17_17230.
- H2O + dITP -> dIMP + PPi + 2 H+ in the cytosol. 2'-Deoxyinosine-5'-triphosphate pyrophosphohydrolase (EC 3.6.1.-, 3.6.1.19), encoded by cst:CLOST_0588 or ads:FPL17_16825 or pbq:C3V37_07720.
- ATP + APS <-> ADP + 3-phosphoadenylylsulfate + H+ in the cytosol. Adenylylsulfate Kinase (EC 2.7.1.25), encoded by star:G3545_22785 or alus:STSP2_00020 or ctyk:CTK_C12920 or ccro:CMC5_000800 or nja:NSJP_1464.
- GDP + trdrd <-> H2O + dGDP + trdox in the cytosol. 2'-Deoxyguanosine 5'-diphosphate:oxidized-thioredoxin (EC 1.17.4.1), encoded by saf:SULAZ_1592 or mkr:MKOR_38700 or ads:FPL17_10685 or ads:FPL17_10695.
- dGDP + ATP <-> dGTP + ADP in the cytosol. Dgdp Phosphotransferase (EC 2.7.4.6), encoded by ads:FPL17_17230.
- H2O + dGTP -> PPi + 2 H+ + dGMP in the cytosol. 2'-Deoxyguanosine 5'-triphosphate diphosphohydrolase (EC 3.6.1.-, 3.6.1.19), encoded by cst:CLOST_0588 or ads:FPL17_16825 or pbq:C3V37_07720.
- dGMP + H2O -> Deoxyguanosine + Phosphate in the cytosol. 2'-Deoxyguanosine 5'-monophosphate phosphohydrolase (EC 3.1.3.5), encoded by pta:HPL003_13655 or ads:FPL17_17795 or ads:FPL17_01965 or glp:Glo7428_3943 or vma:VAB18032_03575 or ads:FPL17_07390 or hip:CGSHiEE_04680 or bana:BARAN1_0251.
- H2O + dGTP <-> Triphosphate + Deoxyguanosine + H+ in the cytosol. dGTP triphosphohydrolase (EC 3.1.5.1), encoded by ads:FPL17_08275.
- ATP + H+ + dGMP <-> ADP + dGDP in the cytosol. Dgmp Phosphotransferase (EC 2.7.4.12, 2.7.4.8), encoded by ads:FPL17_15990.
- ADP + trdrd <-> H2O + dADP + trdox in the cytosol. 2'-Deoxyadenosine 5'-diphosphate:oxidized-thioredoxin (EC 1.17.4.1), encoded by saf:SULAZ_1592 or mkr:MKOR_38700 or ads:FPL17_10685 or ads:FPL17_10695.
- dADP + ATP <-> dATP + ADP in the cytosol. Dadp Phosphotransferase (EC 2.7.4.6), encoded by ads:FPL17_17230.
- ATP + H+ + dAMP <-> ADP + dADP in the cytosol. Atp:Damp Phosphotransferase (EC 2.7.4.11, 2.7.4.3), encoded by ads:FPL17_00885.
- XTP + H2O -> PPi + 2 H+ + XMP in the cytosol. XTP pyrophosphohydrolase (EC 3.6.1.-, 3.6.1.19, 3.6.1.66), encoded by cst:CLOST_0588 or ads:FPL17_16825 or pbq:C3V37_07720.
- H2O + GTP -> PPi + 2 H+ + GMP in the cytosol. GTP diphosphohydrolase (diphosphate-forming) (EC 3.6.1.19, 3.6.1.8), encoded by cst:CLOST_0588 or pali:A3K91_0149 or ads:FPL17_16825 or pbq:C3V37_07720 or hco:LOKO_01610.
- H2O + ATP -> PPi + AMP + 2 H+ in the cytosol. ATP Pyrophosphatase (EC 3.6.1.8), encoded by pali:A3K91_0149 or hco:LOKO_01610.
- ADPribose + H2O -> AMP + 2 H+ + ribose-5-phosphate in the cytosol. Adp-Ribose Pyrophosphatase (EC 3.6.1.-, 3.6.1.13, 3.6.1.21), encoded by bana:BARAN1_0077 or ads:FPL17_12940.
- Urate + NADH + O2 + H+ -> 5-Hydroxyisourate + H2O + NAD in the cytosol. Urate,Nadh:Oxygen Oxidoreductase (5-Hydroxyisourate Forming) (EC 1.14.13.113), encoded by lyt:DWG18_13770 or kgy:EHF36_08190 or ads:FPL17_02805.
- H2O + 5-Hydroxyisourate <-> H+ + 5-Hydroxy-2-oxo-4-ureido-2,5-dihydro-1H-imidazole-5-carboxylate in the cytosol. Hydroxyisourate Hydrolase (EC 3.5.2.17), encoded by ads:FPL17_02790 or ads:FPL17_00605.
- 5-Hydroxy-2-oxo-4-ureido-2,5-dihydro-1H-imidazole-5-carboxylate + H+ -> Allantoin + CO2 in the cytosol. Allantoin Synthetase (EC 4.1.1.-), encoded by ads:FPL17_02785.
- (S)-(+)-allantoin + H2O -> Allantoate + H+ in the cytosol. Allantoinase (EC 3.5.2.5), encoded by ads:FPL17_02855.
- H2O + Allantoate <-> Urea + Ureidoglycolate in the cytosol. Allantoate Amidinohydrolase (EC 3.5.3.4), encoded by ads:FPL17_02815.
- Ureidoglycolate <-> Urea + Glyoxalate in the cytosol. Ureidoglycolase (EC 4.3.2.3), encoded by ads:FPL17_02820.
- ATP + AMP + H+ <-> 2 ADP in the cytosol. Adenylokinase (EC 2.7.4.3), encoded by ads:FPL17_00885.
- ATP + L-Aspartate + 5'-Phosphoribosyl-4-carboxy-5-aminoimidazole -> ADP + Phosphate + 2 H+ + SAICAR in the cytosol. Phosphoribosylaminoimidazole-Succinocarboxamide Synthetase (EC 6.3.2.6), encoded by ads:FPL17_14695.
- ATP + APS -> Sulfate + H+ + AppppA in the cytosol. APS:ATP adenylyltransferase (EC 2.7.7.53), encoded by mmal:CKJ54_13250.
- AppppA + H2O <-> 2 ADP in the cytosol. Bis(5'-Nucleosyl)-Tetraphosphatase (Symmetrical) (EC 3.6.1.41), encoded by ads:FPL17_17210.
- H2O + AppppA <-> ATP + AMP + H+ in the cytosol. P1,P4-Bis(5'-Adenosyl)-Tetraphosphate Adenylohydrolase (EC 3.6.1.17, 3.6.1.61), encoded by mhd:Marky_0630.
- ATP + ADP -> Phosphate + H+ + AppppA in the cytosol. ADP:ATP adenylyltransferase (EC 2.7.7.53), encoded by mmal:CKJ54_13250.
- PRPP + Guanine -> PPi + H+ + GMP in the cytosol. Diphosphate 5-Phospho-Alpha-D-Ribosyltransferase (EC 2.4.2.22, 2.4.2.7, 2.4.2.8), encoded by syf:Synpcc7942_2454 or ads:FPL17_14335 or ads:FPL17_11840.
- 5-Amino-4-imidazolecarboxyamide + PRPP -> AICAR + PPi + H+ in the cytosol. 1-(5'-Phosphoribosyl)-5-Amino-4-Imidazolecarboxamide:Pyrophosphate Phosphoribosyltransferase (EC 2.4.2.7), encoded by syf:Synpcc7942_2454.

Genes: ads:FPL17_02635, ads:FPL17_14330, ova:OBV_40530, pjd:Pjdr2_5940, glp:Glo7428_3943, tpty:NCTC11468_00916, mee:DA075_27050, mno:Mnod_1799, star:G3545_22785, alus:STSP2_00020, ads:FPL17_01365, ctyk:CTK_C12920, ccro:CMC5_000800, ads:FPL17_01370, nja:NSJP_1464, acc:BDGL_002042, ahl:AHTJS_04575, pta:HPL003_13655, ads:FPL17_17795, ads:FPL17_01965, vma:VAB18032_03575, ads:FPL17_07390, hip:CGSHiEE_04680, bana:BARAN1_0251, ads:FPL17_14255, ajn:BVL33_10365, ads:FPL17_15980, ads:FPL17_11265, ads:FPL17_15185, cau:Caur_0616, ppac:PAP_00535, ads:FPL17_07890, abn:AB57_1353, gps:C427_1952, aft:BBF96_01750, pali:A3K91_0149, masw:AM586_11890, hco:LOKO_01610, rub:GBA63_18945, sok:D0B54_20820, lep:Lepto7376_4199, mag:amb3040, moc:BB934_37715, ads:FPL17_07485, dfe:Dfer_0962, mmic:RN08_1798, rhl:LPU83_pLPU83d0820, bof:FQV39_14950, pser:ABRG53_0929, ter:Tery_3412, rpon:G3256_03585, mtun:MTUNDRAET4_0115, oni:Osc7112_4342, arp:NIES39_E02730, pser:ABRG53_0928, meso:BSQ44_06400, hyg:AUC43_15555, ads:FPL17_08270, hco:LOKO_01542, ads:FPL17_07230, mpz:Marpi_0383, ads:FPL17_07990, ads:FPL17_02820, ads:FPL17_17230, ads:FPL17_14250, ads:FPL17_08385, ads:FPL17_07085, saf:SULAZ_1592, mkr:MKOR_38700, ads:FPL17_10685, ads:FPL17_10695, ads:FPL17_07985, dko:I596_3469, ads:FPL17_13605, ads:FPL17_07630, cst:CLOST_0588, ads:FPL17_16825, pbq:C3V37_07720, ads:FPL17_07835, eio:H9L01_08020, mmil:sm9_0626, ads:FPL17_12945, metb:AW729_01355, ads:FPL17_11100, tav:G4V39_10830, tid:Thein_0147, bana:BARAN1_0077, ads:FPL17_12940, ads:FPL17_08275, lyt:DWG18_13770, kgy:EHF36_08190, ads:FPL17_02805, ads:FPL17_17210, ads:FPL17_02785, ads:FPL17_01895, ads:FPL17_02855, ads:FPL17_00885, ads:FPL17_02815, ads:FPL17_15990, ads:FPL17_12610, ads:FPL17_14695, ads:FPL17_02790, ads:FPL17_00605, mmal:CKJ54_13250, syf:Synpcc7942_2454, ads:FPL17_14335, ads:FPL17_11840, mhd:Marky_0630